Protein lipoylation via endogenous pathway in Varroa destructor

Class: Protein modification. Proteins placed by automatic annotation (unreviewed entries).

Sub-pathway: protein N(6)-(lipoyl)lysine from octanoyl-[acyl-carrier-protein]
Step 1 of 2: lipoyl(octanoyl) transferase (EC 2.3.1.181). Genes: LOC111249267 (A0A7M7M8Z2)
  octanoyl-[ACP] + L-lysyl-[protein] = N(6)-octanoyl-L-lysyl-[protein] + holo-[ACP] + H(+) [RHEA:17665]
Step 2 of 2: lipoyl synthase (EC 2.8.1.8). Genes: LOC111252687 (A0A7M7KKY4)
  [[Fe-S] cluster scaffold protein carrying a second [4Fe-4S](2+) cluster] + N(6)-octanoyl-L-lysyl-[protein] + 2 oxidized [2Fe-2S]-[ferredoxin] + 2 S-adenosyl-L-methionine + 4 H(+) = [[Fe-S] cluster scaffold protein] + N(6)-[(R)-dihydrolipoyl]-L-lysyl-[protein] + 4 Fe(3+) + 2 hydrogen sulfide + 2 5'-deoxyadenosine + 2 L-methionine + 2 reduced [2Fe-2S]-[ferredoxin] [RHEA:16585]
